Gut microbiome atlas model msp_0694: Starch and sucrose metabolism
Organism: unclassified Parabacteroides (metagenomic species pangenome msp_0694)
17 reactions.
The model file names no subsystems; reactions are grouped by the subsystem or pathway that their identifiers have in BiGG, VMH, KEGG or MetaCyc, so a group may be only a fragment of its pathway.

reaction | equation | compartment | EC | gene rule | PMID
rxn00020: beta-D-Glucoside glucohydrolase | H2O + CELB → 2 beta-D-Glucose | cytosol | 3.2.1.21 | - | -
rxn00222: 1,4-beta-D-Glucan glucohydrolase | H2O + CELB → 2 D-Glucose | cytosol | 3.2.1.74, 3.2.1.21 | - | -
rxn08126: Amylomaltase (maltotriose) | Maltose + Amylotriose ⇌ D-Glucose + Maltotetraose | cytosol | 2.4.1.25 | - | -
rxn08127: Amylomaltase (maltotetraose) | Maltose + Maltotetraose ⇌ D-Glucose + Maltopentaose | cytosol | 2.4.1.25 | - | -
rxn08128: Amylomaltase (maltopentaose) | Maltose + Maltopentaose ⇌ D-Glucose + Maltohexaose | cytosol | 2.4.1.25 | - | -
rxn00606: alpha,alpha-Trehalose-6-phosphate phosphoglucohydrolase | H2O + Trehalose 6-phosphate → D-Glucose + D-glucose-6-phosphate | cytosol | 3.2.1.122, 3.2.1.93 | - | -
rxn01008: UDPglucuronate 4-epimerase | UDPglucuronate ⇌ UDPgalacturonate | cytosol | 5.1.3.6 | - | -
rxn01967: beta-D-Glucose 1-phosphate 1,6-phosphomutase | beta-D-Glucose 1-phosphate ⇌ beta-D-Glucose 6-phosphate | cytosol | 5.4.2.6 | - | -
rxn02760: Sucrose 6-phosphate fructohydrolase | H2O + 6-Phosphosucrose → D-glucose-6-phosphate + D-Fructose | cytosol | 3.2.1.26 | - | -
rxn06094: Dextrin 6-alpha-D-glucanohydrolase | H2O + Starch → D-Glucose + Amylose | cytosol | 3.2.1.33 | - | -
rxn06096: 1,4-alpha-D-Glucan:orthophosphate alpha-D-glucosyltransferase | Phosphate + H+ + Starch ⇌ Glucose-1-phosphate + Amylose | cytosol | 2.4.1.1 | - | -
rxn00695: ATP:alpha-D-glucose-1-phosphate adenyltransferase | ATP + Glucose-1-phosphate ⇌ PPi + ADPglucose | cytosol | 2.7.7.27 | - | -
rxn06316: Cyclomaltodextrin dextrin-hydrolase (decyclizing) | H2O + Cyclomaltodextrin → Maltodextrin | cytosol | 3.2.1.54 | - | -
rxn06403: D-Glucoside glucohydrolase | H2O + D-Glucoside → D-Glucose + ROH | cytosol | 3.2.1.21 | - | -
rxn06097: 1,4-alpha-D-Glucan maltohydrolase | Starch → 4 D-Glucose + Maltose | cytosol | 3.2.1.2 | - | -
rxn00022: alpha-D-Glucoside glucohydrolase | H2O + Maltose → 2 D-Glucose | cytosol | 3.2.1.20 | - | -
rxn01134: Maltose alpha-D-glucosylmutase | Maltose ⇌ TRHL | cytosol | 5.4.99.16 | - | -